Protein homeostasis > proteolysis > protease inhibitor activities > Serpin protease inhibitor
Brassica napus, MapMan bin assignment (PLAZA 5.0)

Identifier: 19.4.6.1
Parent bin: Protein homeostasis > proteolysis > protease inhibitor activities

Genes assigned to this bin (43):
- A09p15140
- C08p25080
- C08p25090
- A06p33220
- A09p15130
- C01p30320
- C03p18800
- C04p12540
- C09p16980
- C04p26100
- A09p14090
- C08p25040
- A03p19570
- C03p22820
- C09p64140
- C03p59230
- A01p29080
- A03p15980
- C06p02090
- C01p36800
- C09p18260
- A09p15120
- A10p06230
- C04p64370
- C04p26090
- A09p37570
- C08p25020
- A05p10150
- A09p43110
- C05p27470
- C01p37070
- C09p18300
- C09p18220
- A04p26980
- C03p22810
- C08p25030
- A04p26970
- A10p25210
- C09p18340
- C04p64390
- C09p18230
- C09p18250
- C09p18290
